Translation factors in Thermogutta terrifontis R1

Genome GCF_002277955.1 (Planctomycetota); 11 of 21 orthologous groups present.

- TufA, Translation elongation factor EF-Tu, a GTPase (COG0050): THTE_RS13795 (WP_095415973.1, 399 aa)
- Pth, Peptidyl-tRNA hydrolase (COG0193; EC 3.1.1.29): THTE_RS15920 (WP_095416364.1, 190 aa)
  an N-acyl-L-alpha-aminoacyl-tRNA + H2O = an N-acyl-L-amino acid + a tRNA + H(+)
- PrfA, Protein chain release factor RF1 (COG0216): THTE_RS04720 (WP_095414351.1, 357 aa)
- Efp, Translation elongation factor P (EF-P)/translation initiation factor 5A (eIF-5A) (COG0231): THTE_RS02570 (WP_095413969.1, 189 aa), THTE_RS14240 (WP_095416052.1, 188 aa)
- Tsf, Translation elongation factor EF-Ts (COG0264): THTE_RS00475 (WP_095413578.1, 273 aa)
- InfC, Translation initiation factor IF-3 (COG0290): THTE_RS12205 (WP_095415700.1, 172 aa)
- InfA, Translation initiation factor IF-1 (COG0361): THTE_RS06115 (WP_095414600.1, 74 aa)
- FusA, Translation elongation factor EF-G, a GTPase (COG0480): THTE_RS01350 (WP_095413742.1, 706 aa), THTE_RS08000 (WP_095414938.1, 700 aa), THTE_RS13675 (WP_207651720.1, 690 aa)
- InfB, Translation initiation factor IF-2, a GTPase (COG0532): THTE_RS00865 (WP_095413650.1, 1073 aa)
- PrfB, Protein chain release factor PrfB (COG1186): THTE_RS12295 (WP_157732063.1, 372 aa)
- eRF1, Peptide chain release factor 1 (eRF1) (COG1503): THTE_RS16640 (WP_095416497.1, 395 aa)
Not found in this genome: SUI1 (COG0023), SUI2 (COG1093), GCD2 (COG1184), GCD7 (COG1601), TIF6 (COG1976), EFB1 (COG2092), SelB (COG3276), PrfC (COG4108), TEF1 (COG5256), GCD11 (COG5257)
